[NiFe] hydrogenase maturation in Telmatocola sphagniphila

Class: Protein modification. Proteins placed by automatic annotation (unreviewed entries).

Member. Genes: hypF (KIH39_00610, A0A8E6B798)
  C-terminal L-cysteinyl-[HypE protein] + carbamoyl phosphate + ATP + H2O = C-terminal S-carboxamide-L-cysteinyl-[HypE protein] + AMP + phosphate + diphosphate + H(+) [RHEA:55636]
